S-adenosylmethioninamine biosynthesis in Leptosomus discolor

Class: Amine and polyamine biosynthesis. Proteins placed by automatic annotation (unreviewed entries).

Sub-pathway: S-adenosylmethioninamine from S-adenosyl-L-methionine
Step 1 of 1: adenosylmethionine decarboxylase (EC 4.1.1.50). Genes: N330_13756 (A0A091PHM7)
  S-adenosyl-L-methionine + H(+) = S-adenosyl 3-(methylsulfanyl)propylamine + CO2 [RHEA:15981]
